# LOC103339762 targets

Organism: Prunus mume
Source: PlantRegMap
Method: promoter scan with the factor's binding motif, no further support

Genes with the motif in their promoter (301):
LOC103318635, LOC103318644, LOC103318715, LOC103318932, LOC103319006, LOC103319076, LOC103319322, LOC103319590, LOC103319606, LOC103319662, LOC103319752, LOC103320021, LOC103320161, LOC103320165, LOC103320201, LOC103320218, LOC103320405, LOC103320444, LOC103320507, LOC103320694, LOC103320773, LOC103320793, LOC103320823, LOC103320944, LOC103320958,
LOC103321168, LOC103321284, LOC103321325, LOC103321704, LOC103321721, LOC103321938, LOC103321940, LOC103322043, LOC103322105, LOC103322265, LOC103322425, LOC103322440, LOC103322481, LOC103322577, LOC103322751, LOC103322791, LOC103323002, LOC103323087, LOC103323100, LOC103323105, LOC103323143, LOC103323150, LOC103323156, LOC103323290, LOC103323358,
LOC103323471, LOC103323532, LOC103323617, LOC103323660, LOC103323680, LOC103323708, LOC103323718, LOC103324034, LOC103324142, LOC103324276, LOC103324445, LOC103324462, LOC103324489, LOC103324566, LOC103324732, LOC103324788, LOC103324851, LOC103324900, LOC103325115, LOC103325199, LOC103325283, LOC103325441, LOC103325499, LOC103325700, LOC103325720,
LOC103325899, LOC103325913, LOC103326008, LOC103326053, LOC103326075, LOC103326093, LOC103326201, LOC103326223, LOC103326302, LOC103326317, LOC103326443, LOC103326528, LOC103326555, LOC103326573, LOC103326906, LOC103326953, LOC103326954, LOC103327013, LOC103327042, LOC103327292, LOC103327330, LOC103327410, LOC103327458, LOC103327474, LOC103327535,
LOC103327536, LOC103327597, LOC103327623, LOC103327762, LOC103327968, LOC103327989, LOC103328098, LOC103328270, LOC103328502, LOC103328633, LOC103328749, LOC103328778, LOC103329024, LOC103329044, LOC103329251, LOC103329544, LOC103329580, LOC103329622, LOC103329792, LOC103329881, LOC103330030, LOC103330036, LOC103330037, LOC103330100, LOC103330116,
LOC103330175, LOC103330319, LOC103330350, LOC103330461, LOC103330488, LOC103330951, LOC103330952, LOC103331055, LOC103331137, LOC103331188, LOC103331475, LOC103331481, LOC103331516, LOC103331630, LOC103331658, LOC103331744, LOC103331843, LOC103332049, LOC103332216, LOC103332520, LOC103332571, LOC103332730, LOC103332863, LOC103332923, LOC103333049,
LOC103333077, LOC103333226, LOC103333435, LOC103333541, LOC103333582, LOC103333629, LOC103333718, LOC103333822, LOC103333827, LOC103333845, LOC103333915, LOC103334173, LOC103334332, LOC103334364, LOC103334407, LOC103334442, LOC103334624, LOC103334659, LOC103334799, LOC103334912, LOC103335247, LOC103335266, LOC103335390, LOC103335497, LOC103335518,
LOC103335637, LOC103335657, LOC103335956, LOC103336107, LOC103336171, LOC103336175, LOC103336189, LOC103336243, LOC103336308, LOC103336323, LOC103336345, LOC103336565, LOC103336714, LOC103336725, LOC103336835, LOC103336889, LOC103337098, LOC103337212, LOC103337242, LOC103337420, LOC103337508, LOC103337522, LOC103337638, LOC103337679, LOC103337956,
LOC103338026, LOC103338120, LOC103338133, LOC103338145, LOC103338203, LOC103338204, LOC103338205, LOC103338267, LOC103338379, LOC103338461, LOC103338596, LOC103338685, LOC103338762, LOC103338766, LOC103338804, LOC103338967, LOC103338973, LOC103338987, LOC103339036, LOC103339221, LOC103339316, LOC103339413, LOC103339422, LOC103339721, LOC103339740,
LOC103339888, LOC103340013, LOC103340185, LOC103340315, LOC103340418, LOC103340609, LOC103340639, LOC103340676, LOC103340714, LOC103340827, LOC103340917, LOC103340987, LOC103341088, LOC103341306, LOC103341382, LOC103341464, LOC103341469, LOC103341485, LOC103341511, LOC103341560, LOC103341568, LOC103341583, LOC103341712, LOC103341762, LOC103341774,
LOC103341795, LOC103341827, LOC103342054, LOC103342092, LOC103342372, LOC103342475, LOC103342591, LOC103342650, LOC103342760, LOC103342914, LOC103342939, LOC103343043, LOC103343189, LOC103343207, LOC103343265, LOC103343314, LOC103343378, LOC103343427, LOC103343506, LOC103343534, LOC103343547, LOC103343565, LOC103343767, LOC103343768, LOC103343806,
LOC103343914, LOC103344126, LOC103344192, LOC103344537, LOC103344578, LOC103344612, LOC103344641, LOC107880144, LOC107880242, LOC107880282, LOC107880367, LOC107880372, LOC107880551, LOC107880678, LOC107880686, LOC107880699, LOC107880767, LOC107880825, LOC107881123, LOC107881220, LOC107881417, LOC107881534, LOC107881916, TRNAE-CUC, TRNAQ-UUG,
TRNAR-UCG

Product: putative homeobox-leucine zipper protein ATHB-51
